Guanidinoacetate Methyltransferase Deficiency (GAMT Deficiency) (SMP0125628, PW127192)

Organism: Homo sapiens
Category: Metabolite Pathway / Disease

Summary:
Guanidinoacetate Methyltransferase Deficiency (Creatine-Deficiency-Syndrome) is a rare autosomal recessive disease caused by a mutation in the GAMT gene which codes for guanidinoacetate N-methyltransferase. A deficiency in this enzyme results in accumulation of 3-methylglutaconic acid in urine; guanidoacetic acid in urine and serum. Decreased concentrations of creatine are found in serum and urine; and creatinine in plasma, spinal fluid, and urine. Symptoms, which present at birth, include failure to thrive, mental and motor retardation, hyoptonia, and seizures. Treatment includes arginine-restricted diet, sodium benzoate, and L-ornithine hydrochlorate.

Reactions among these elements:
1. D-Proline + Water + Oxygen => 1-Pyrroline-2-carboxylic acid + Ammonia + Hydrogen peroxide; catalysed by D-amino-acid oxidase (DAO)
2. 2 Adenosine triphosphate + Ammonia + Carbon dioxide + Water => 2 Adenosine diphosphate + Phosphoric acid + Carbamoyl phosphate; catalysed by Carbamoyl-phosphate synthase [ammonia], mitochondrial (CPS1)
3. 2 Adenosine triphosphate + Ammonia + Carbon dioxide + Water <= 2 Adenosine diphosphate + Carbamoyl phosphate + Phosphate; catalysed by Carbamoyl-phosphate synthase [ammonia], mitochondrial
4. Carbamoyl phosphate + Ornithine => Phosphate + Citrulline; catalysed by Ornithine carbamoyltransferase, mitochondrial (OTC)
5. Adenosine triphosphate + Citrulline + L-Aspartic acid => Adenosine monophosphate + Pyrophosphate + Argininosuccinic acid; catalysed by Argininosuccinate synthase (ASS1), argininosuccinate synthase
6. 2 Argininosuccinic acid => Fumaric acid + L-Arginine; catalysed by Argininosuccinate lyase (ASL), argininosuccinate lyase
7. Adenosine triphosphate + L-Arginine + tRNA(Arg) => Adenosine monophosphate + Pyrophosphate + L-Arginyl-tRNA(Arg); catalysed by Arginine--tRNA ligase (RARS2), Probable arginine--tRNA ligase, mitochondrial
8. L-Arginine + Glycine <=> Ornithine + Guanidoacetic acid; catalysed by Glycine amidinotransferase, mitochondrial (GATM)
9. S-Adenosylmethionine + Guanidoacetic acid => S-Adenosylhomocysteine + Creatine; catalysed by Guanidinoacetate N-methyltransferase (GAMT)
10. Adenosine triphosphate + Creatine => Adenosine diphosphate + Phosphocreatine; catalysed by Creatine kinase B-type (CKB)
11. Guanidoacetic acid + S-Adenosylhomocysteine => S-Adenosylmethionine + Creatine; catalysed by Guanidinoacetate N-methyltransferase (GAMT)
12. L-Arginine + Water => Ornithine + Urea; catalysed by Arginase-1 (ARG1)
13. 2 L-Arginine + 3 NADPH + 4 Oxygen => 2 N(omega)-Hydroxyarginine + 2 Nitric oxide + 3 NADP + 4 Water; catalysed by Nitric-oxide synthase, brain (NOS1)
14. Ornithine + Oxoglutaric acid <=> L-Glutamic γ-semialdehyde + L-Glutamic acid; catalysed by Ornithine aminotransferase, mitochondrial (OAT)
15. L-Glutamic γ-semialdehyde <=> 1-Pyrroline-5-carboxylic acid
16. 1-Pyrroline-5-carboxylic acid + NAD + 2 Water <=> L-Glutamic acid + NADH; catalysed by Delta-1-pyrroline-5-carboxylate dehydrogenase, mitochondrial (ALDH4A1)
17. L-Glutamic acid + Water + NAD => Oxoglutaric acid + Ammonia + NADH; catalysed by Glutamate dehydrogenase 1, mitochondrial (GLUD1)
18. L-Glutamic acid + NAD => NADH + Hydrogen Ion + Oxoglutaric acid; catalysed by glutamate dehydrogenase (GLUD1)
19. 1-Pyrroline-5-carboxylic acid <=> L-Proline; catalysed by Proline dehydrogenase 1, mitochondrial (PRODH)
20. L-Proline + NAD => 1-Pyrroline-5-carboxylic acid + NADH; catalysed by Pyrroline-5-carboxylate reductase 2 (PYCR2)
21. L-Proline + Oxoglutaric acid + Oxygen => 4-Hydroxyproline + Succinic acid + Carbon dioxide; catalysed by Prolyl 4-hydroxylase (P4HA3)
22. 4-Hydroxyproline + Water + Oxygen => 1-Pyrroline-4-hydroxy-2-carboxylate + Ammonia + Hydrogen peroxide; catalysed by D-amino-acid oxidase (DAO)
23. 4-Hydroxyproline + NAD => Pyrroline hydroxycarboxylic acid + NADH; catalysed by Pyrroline-5-carboxylate reductase 2 (PYCR2)
24. Pyrroline hydroxycarboxylic acid <=> L-4-Hydroxyglutamate semialdehyde
25. Pyrroline hydroxycarboxylic acid + NAD + Water => 4-Hydroxy-L-glutamic acid + NADPH; catalysed by Delta-1-pyrroline-5-carboxylate dehydrogenase, mitochondrial (ALDH4A1)
26. 4-Hydroxy-L-glutamic acid <=> L-4-Hydroxyglutamate semialdehyde; catalysed by Proline dehydrogenase 1, mitochondrial (PRODH)
27. 4-Hydroxy-L-glutamic acid + NAD + Water => L-4-Hydroxyglutamate semialdehyde + NADPH; catalysed by Delta-1-pyrroline-5-carboxylate dehydrogenase, mitochondrial (ALDH4A1)
28. 4-Hydroxyproline <=> Pyrroline hydroxycarboxylic acid; catalysed by Proline dehydrogenase 1, mitochondrial (PRODH)
29. Adenosine triphosphate + L-Proline + tRNA(Pro) => L-Prolyl-tRNA(Pro) + Adenosine monophosphate + Pyrophosphate; catalysed by Bifunctional glutamate/proline--tRNA ligase (EPRS1)
30. L-Glutamic γ-semialdehyde + NAD + Water => L-Glutamic acid + NADH + Hydrogen Ion; catalysed by Delta-1-pyrroline-5-carboxylate dehydrogenase, mitochondrial (ALDH4A1)
31. 4-Hydroxy-L-glutamic acid + Oxalacetic acid => 4-Hydroxy-2-oxoglutaric acid + L-Aspartic acid; catalysed by Aspartate aminotransferase, cytoplasmic (GOT1)
32. Oxoglutaric acid + L-Aspartic acid => Oxalacetic acid + L-Glutamic acid; catalysed by Aspartate aminotransferase, cytoplasmic (GOT1)
33. Oxalacetic acid => Citric acid

Proteins:
Mitochondrial ornithine transporter 1 (SLC25A15, Q9Y619); Argininosuccinate synthase (ASS1, P00966); Argininosuccinate lyase (ASL, P04424); Carbamoyl-phosphate synthase [ammonia], mitochondrial (CPS1, P31327); Glutamate dehydrogenase 1, mitochondrial (GLUD1, P00367); Ornithine aminotransferase, mitochondrial (OAT, P04181); Delta-1-pyrroline-5-carboxylate dehydrogenase, mitochondrial (ALDH4A1, P30038); Proline dehydrogenase 1, mitochondrial (PRODH, O43272); Pyrroline-5-carboxylate reductase 2 (PYCR2, Q96C36); Prolyl 4-hydroxylase subunit alpha-3 (P4HA3, Q7Z4N8); Probable arginine--tRNA ligase, mitochondrial (RARS2, Q5T160); Glycine amidinotransferase, mitochondrial (GATM, P50440); Guanidinoacetate N-methyltransferase (GAMT, Q14353); Creatine kinase B-type (CKB, P12277); Arginase-1 (ARG1, P05089); Ornithine carbamoyltransferase, mitochondrial (OTC, P00480); D-amino-acid oxidase (DAO, P14920); Aspartate aminotransferase, cytoplasmic (GOT1, P17174); Nitric oxide synthase, brain (NOS1, P29475); Bifunctional glutamate/proline--tRNA ligase (EPRS1, P07814)

Compounds and other labels in the diagram:
1-Pyrroline-2-carboxylic acid; 1-Pyrroline-4-hydroxy-2-carboxylate; 1-Pyrroline-5-carboxylic acid; 4-Hydroxy-2-oxoglutaric acid; 4-Hydroxy-L-glutamic acid; 4-Hydroxyproline; Adenosine diphosphate; Adenosine monophosphate; Adenosine triphosphate; Ammonia; Argininosuccinic acid; Carbamoyl phosphate; Carbon dioxide; Citric acid; Citrulline; Creatine; D-Arginine; D-Ornithine; D-Proline; FAD; Flavin Mononucleotide; Fumaric acid; Glycine; Guanidoacetic acid; Hydrogen Ion; Hydrogen peroxide; L-4-Hydroxyglutamate semialdehyde; L-Arginine; L-Arginyl-tRNA(Arg); L-Aspartic acid; L-Glutamic acid; L-Glutamic γ-semialdehyde; L-Proline; L-Prolyl-tRNA(Pro); Manganese; N(omega)-Hydroxyarginine; NAD; NADH; NADP; NADPH; Nitric oxide; Ornithine; Oxalacetic acid; Oxoglutaric acid; Oxygen; Phosphate; Phosphocreatine; Phosphoric acid; Pyridoxal 5'-phosphate; Pyrophosphate; Pyrroline hydroxycarboxylic acid; S-Adenosylhomocysteine; S-Adenosylmethionine; Succinic acid; Tetrahydrobiopterin; tRNA(Arg); tRNA(Pro); Water

References:
PMID 15651030, PMID 8651275, PMID 12701824, PMID 19030957, PMID 9806879, PMID 6194510, PMID 6321498, PMID 11941481, PMID 3391281, PMID 3463959, PMID 2644168, PMID 9711878, PMID 12955727, PMID 11474210, PMID 3426581, PMID 3377777, PMID 3399399, PMID 3456579, PMID 3816496, PMID 2507357, PMID 8621661